# Glycosphingolipid biosynthesis - globo and isoglobo series - Neodiprion pinetum (white pine sawfly)
KEGG pathway npt00603
Organism: Neodiprion pinetum (white pine sawfly) (Eukaryotes > Animals > Insects > Hymenoptera)
The steps and any description are KEGG's general ones. This genome's genes are matched to them by orthology.
Class: Metabolism > Glycan biosynthesis and metabolism

[Reactions]
  Lactosylceramide => Globotriaosylceramide. UDP-D-galactose + Lactosylceramide <=> UDP + Globotriaosylceramide (R05960, EC 2.4.1.228). Catalysed by lactosylceramide 4-alpha-galactosyltransferase: 124211144.
  Globoside => Globotriaosylceramide. H2O + Globoside <=> N-Acetyl-D-galactosamine + Globotriaosylceramide (R05963, EC 3.2.1.52). Catalysed by hexosaminidase: 124211835, Hexo1 (124216602), 124219299.
  (Gal)4 (GalNAc)1 (Glc)1 (GlcNAc)1 (Cer)1 => (Gal)4 (GalNAc)1 (Glc)1 (GlcNAc)1 (LFuc)1 (Cer)1. GDP-L-fucose + G00103 <=> GDP + G00104 (R05904, EC 2.4.1.152). Catalysed by 4-galactosyl-N-acetylglucosaminide 3-alpha-L-fucosyltransferase: 124219237.
  Galactosylgloboside => Globo-H. GDP-L-fucose + Galactosylgloboside <=> GDP + Globo-H (R05968, EC 2.4.1.69). Catalysed by galactoside 2-L-fucosyltransferase 1/2: 124221446.
  Forssman antigen => Globoside. H2O + Forssman antigen <=> N-Acetyl-D-galactosamine + Globoside (R05966, EC 3.2.1.49). Catalysed by alpha-N-acetylgalactosaminidase: 124221427.
  Globoside => IV4-alpha-Gal-Gb4Cer. UDP-D-galactose + Globoside <=> UDP + IV4-alpha-Gal-Gb4Cer (R11376, EC 2.4.1.228). Catalysed by lactosylceramide 4-alpha-galactosyltransferase: 124211144.
  NORint => NOR2 antigen. UDP-D-galactose + NORint <=> UDP + NOR2 antigen (R11377, EC 2.4.1.228). Catalysed by lactosylceramide 4-alpha-galactosyltransferase: 124211144.
